Listeria monocytogenes SLCC2378
===============================

Carbohydrate-active enzymes of this genome, by CAZy family (locus or protein name [GenBank protein]).
Taxonomy ID: 879088
Lineage: cellular organisms; Bacteria; Bacillati; Bacillota; Bacilli; Caryophanales; Listeriaceae; Listeria; Listeria monocytogenes
Glycoside Hydrolases (GH) in 50 proteins; GlycosylTransferases (GT) in 18 proteins; Carbohydrate Esterases (CE) in 3 proteins; Auxiliary Activitys (AA) in 1 proteins; Carbohydrate-Binding Modules (CBM) in 10 proteins

GH1
  LMOSLCC2378_0598 [CBY72365.1]
  LMOSLCC2378_0935 (BglH) [CBY72702.1]
  LMOSLCC2378_0021 [CBY71788.1]
  LMOSLCC2378_0336 [CBY72103.1]
  LMOSLCC2378_2779 [CBY74546.1]
  LMOSLCC2378_0322 [CBY72089.1]
  LMOSLCC2378_2789 (BglA) [CBY74556.1]
  LMOSLCC2378_0385 [CBY72152.1]
  LMOSLCC2378_0276 [CBY72043.1]
  LMOSLCC2378_0292 [CBY72059.1]
GH3
  LMOSLCC2378_1750 (Bglx-1) [CBY73517.1]
  LMOSLCC2378_2799 (Bglx-2) [CBY74566.1]
GH4
  LMOSLCC2378_0560 [CBY72327.1]
  LMOSLCC2378_0546 [CBY72313.1]
GH13
  LMOSLCC2378_0271 (GtfA) [CBY72038.1]
  LMOSLCC2378_2858 [CBY74625.1]
  LMOSLCC2378_0876 (Trec-1) [CBY72643.1]
  LMOSLCC2378_1269 (Trec-2) [CBY73036.1]
  LMOSLCC2378_2750 [CBY74517.1]
  LMOSLCC2378_0270 (Mall-2) [CBY72037.1]
  LMOSLCC2378_0196 (fragment) [CBY71963.1]
  LMOSLCC2378_0197 (fragment) [CBY71964.1]
GH18
  LMOSLCC2378_1906 [CBY73673.1]
GH18+CBM5
  LMOSLCC2378_0123 (ChiA) [CBY71890.1]
GH23
  LMOSLCC2378_0749 [CBY72516.1]
  LMOSLCC2378_2276 [CBY74043.1]
GH31
  LMOSLCC2378_0194 [CBY71961.1]
  LMOSLCC2378_0195 [CBY71962.1]
GH31+CBM35
  LMOSLCC2378_2449 [CBY74216.1]
GH31+CBM35+CBM35+CBM61
  LMOSLCC2378_2447 [CBY74214.1]
GH38
  LMOSLCC2378_0421 [CBY72188.1]
  LMOSLCC2378_2031 [CBY73798.1]
  LMOSLCC2378_2749 [CBY74516.1]
  LMOSLCC2378_2030 [CBY73797.1]
  LMOSLCC2378_0446 [CBY72213.1]
GH65
  LMOSLCC2378_2851 [CBY74618.1]
  LMOSLCC2378_2150 [CBY73917.1]
GH73
  LMOSLCC2378_2594 [CBY74361.1]
  LMOSLCC2378_1090 [CBY72857.1]
  LMOSLCC2378_1221 [CBY72988.1]
  LMOSLCC2378_2234 [CBY74001.1]
  LMOSLCC2378_1220 [CBY72987.1]
GH73+CBM50+CBM50+CBM50+CBM50
  LMOSLCC2378_2699 [CBY74466.1]
GH94
  LMOSLCC2378_1749 [CBY73516.1]
GH125
  LMOSLCC2378_2029 [CBY73796.1]
GH126
  LMOSLCC2378_1936 [CBY73703.1]
GH130
  LMOSLCC2378_0878 [CBY72645.1]
GH140
  LMOSLCC2378_1054 [CBY72821.1]
GH170
  LMOSLCC2378_1739 [CBY73506.1]
GT2
  LMOSLCC2378_1099 [CBY72866.1]
  LMOSLCC2378_0720 [CBY72487.1]
  LMOSLCC2378_0553 [CBY72320.1]
  LMOSLCC2378_1094 [CBY72861.1]
  LMOSLCC2378_2769 [CBY74536.1]
  LMOSLCC2378_1092 [CBY72859.1]
GT4
  LMOSLCC2378_2557 (CpoA) [CBY74324.1]
  LMOSLCC2378_2558 [CBY74325.1]
GT26
  LMOSLCC2378_2525 (TagA) [CBY74292.1]
GT28
  LMOSLCC2378_2059 (MurG) [CBY73826.1]
GT51
  LMOSLCC2378_2297 [CBY74064.1]
  LMOSLCC2378_1915 (Pbpα-2) [CBY73682.1]
GT108
  LMOSLCC2378_0877 [CBY72644.1]
GT119
  LMOSLCC2378_1085 [CBY72852.1]
  LMOSLCC2378_2696 (FtsW) [CBY74463.1]
  LMOSLCC2378_2429 [CBY74196.1]
  LMOSLCC2378_2430 [CBY74197.1]
  LMOSLCC2378_2695 [CBY74462.1]
CE4
  LMOSLCC2378_0435 (PgdA) [CBY72202.1]
CE9
  LMOSLCC2378_2136 (Nagα-2) [CBY73903.1]
  LMOSLCC2378_0972 (Nagα-1) [CBY72739.1]
AA10+CBM5+CBM5
  LMOSLCC2378_2470 [CBY74237.1]
CBM34+GH13
  LMOSLCC2378_2155 [CBY73922.1]
CBM50
  LMOSLCC2378_0895 [CBY72662.1]
CBM50+CBM50
  LMOSLCC2378_0606 (IaP) [CBY72373.1]
  LMOSLCC2378_2526 [CBY74293.1]